Propanoate degradation in Kineococcus radiotolerans SRS30216 = ATCC BAA-149

Class: Organic acid metabolism. Proteins placed by automatic annotation (unreviewed entries).

Member: aconitate hydratase (EC 4.2.1.3). Genes: Krad_1566 (A6W8B3)
  citrate = D-threo-isocitrate [RHEA:10336]
Member: methylisocitrate lyase (EC 4.1.3.30). Genes: Krad_0108 (A6W460)
  (2S,3R)-3-hydroxybutane-1,2,3-tricarboxylate = pyruvate + succinate [RHEA:16809]
